UDP-alpha-D-glucuronate biosynthesis in Nocardioides jishulii

Class: Nucleotide-sugar biosynthesis. Proteins placed by automatic annotation (unreviewed entries).

Sub-pathway: UDP-alpha-D-glucuronate from UDP-alpha-D-glucose
Step 1 of 1: UDP-glucose 6-dehydrogenase (EC 1.1.1.22). Genes: FC770_02100 (A0A4U2YT58)
  UDP-alpha-D-glucose + 2 NAD(+) + H2O = UDP-alpha-D-glucuronate + 2 NADH + 3 H(+) [RHEA:23596]
